Organism: Microvirga flocculans. Proteins placed by automatic annotation (unreviewed entries).

Sub-pathway: D-ribose 5-phosphate from D-ribulose 5-phosphate (non-oxidative stage)
Step 1 of 1: ribose-5-phosphate isomerase (EC 5.3.1.6). Genes: rpiA (GGR34_001024, A0A7W6IDC0)
  aldehydo-D-ribose 5-phosphate = D-ribulose 5-phosphate [RHEA:14657]

Sub-pathway: D-glyceraldehyde 3-phosphate and beta-D-fructose 6-phosphate from D-ribose 5-phosphate and D-xylulose 5-phosphate (non-oxidative stage)
Step 2 of 3: transaldolase (EC 2.2.1.2). Genes: tal (GGR34_000206, A0A7W6IBS5)
  D-sedoheptulose 7-phosphate + D-glyceraldehyde 3-phosphate = D-erythrose 4-phosphate + beta-D-fructose 6-phosphate [RHEA:17053]

Pathway: pentose phosphate pathway (carbohydrate degradation) in Microvirga flocculans.
